MapMan bin: Cell cycle organisation > mitosis and meiosis > sister chromatid separation > cohesin establishment > N-acetyltransferase cohesin cofactor (CTF7)
Species: Eucalyptus grandis
Database: MapMan bin assignment (PLAZA 5.0)
Identifier: 13.3.4.3.3
Parent bin: Cell cycle organisation > mitosis and meiosis > sister chromatid separation > cohesin establishment

Genes assigned to this bin (1):
- LOC104426075 (protein CHROMOSOME TRANSMISSION FIDELITY 7)
